Organism: 'Nostoc azollae' 0708. Proteins placed by automatic annotation (unreviewed entries).

Member: N-acetylmuramic acid 6-phosphate etherase (EC 4.2.1.126). Genes: murQ (Aazo_4573, D7DXA9)
  N-acetyl-D-muramate 6-phosphate + H2O = N-acetyl-D-glucosamine 6-phosphate + (R)-lactate [RHEA:26410]

Pathway: N-acetylmuramate degradation (amino-sugar metabolism) in 'Nostoc azollae' 0708.
